DUMP biosynthesis in Ferrimonas marina

Class: Pyrimidine metabolism. Proteins placed by automatic annotation (unreviewed entries).

Sub-pathway: dUMP from dCTP (dUTP route)
Step 1 of 2: dCTP deaminase (EC 3.5.4.13). Genes: dcd (SAMN02745129_1067, A0A1M5NIC6)
  dCTP + H2O + H(+) = dUTP + NH4(+) [RHEA:22680]
Step 2 of 2: dUTP diphosphatase (EC 3.6.1.23). Genes: dut (SAMN02745129_0058, A0A1M5Z9N5)
  dUTP + H2O = dUMP + diphosphate + H(+) [RHEA:10248]
